Organism: Mycobacterium riyadhense. Proteins placed by automatic annotation (unreviewed entries).

Other members. Genes: AWC22_12370 (A0A1X2D956), AWC22_08490 (A0A1X2DHD5)

Pathway: L-ascorbate biosynthesis (cofactor biosynthesis) in Mycobacterium riyadhense.
